Chorismate biosynthesis in Allosphingosinicella deserti

Class: Metabolic intermediate biosynthesis. Proteins placed by automatic annotation (unreviewed entries).

Sub-pathway: chorismate from D-erythrose 4-phosphate and phosphoenolpyruvate
Step 1 of 7: 3-deoxy-7-phosphoheptulonate synthase (EC 2.5.1.54). Genes: C7I55_20760 (A0A2P7QJH4)
  D-erythrose 4-phosphate + phosphoenolpyruvate + H2O = 7-phospho-2-dehydro-3-deoxy-D-arabino-heptonate + phosphate [RHEA:14717]
Step 2 of 7: 3-dehydroquinate synthase (EC 4.2.3.4). Genes: aroB (C7I55_14195, A0A2P7QP51)
  7-phospho-2-dehydro-3-deoxy-D-arabino-heptonate = 3-dehydroquinate + phosphate [RHEA:21968]
Step 3 of 7: 3-dehydroquinate dehydratase (EC 4.2.1.10). Genes: aroQ (C7I55_10910, A0A2P7QS62), aroQ (C7I55_07100, A0A2P7QVN6)
  3-dehydroquinate = 3-dehydroshikimate + H2O [RHEA:21096]
Step 4 of 7: shikimate dehydrogenase (NADP(+)) (EC 1.1.1.25). Genes: aroE (C7I55_07110, A0A2P7QVL8)
  shikimate + NADP(+) = 3-dehydroshikimate + NADPH + H(+) [RHEA:17737]
Step 5 of 7: shikimate kinase (EC 2.7.1.71). Genes: aroK (C7I55_14200, A0A2P7QPU9)
  shikimate + ATP = 3-phosphoshikimate + ADP + H(+) [RHEA:13121]
Step 6 of 7: 3-phosphoshikimate 1-carboxyvinyltransferase (EC 2.5.1.19). Genes: aroA (C7I55_10730, A0A2P7QS25)
  3-phosphoshikimate + phosphoenolpyruvate = 5-O-(1-carboxyvinyl)-3-phosphoshikimate + phosphate [RHEA:21256]
Step 7 of 7: chorismate synthase (EC 4.2.3.5). Genes: aroC (C7I55_21260, A0A2P7QHZ3)
  5-O-(1-carboxyvinyl)-3-phosphoshikimate = chorismate + phosphate [RHEA:21020]
